# Protein biosynthesis > organelle machinery > plastidial ribosome > plastidial ribosome-associated proteins > ribosome biogenesis factor (RBF1)

Organism: Cucumis sativus L.
Source: MapMan bin assignment (PLAZA 5.0)

Genes assigned to this bin (1):
- CsaV3_2G015360

Identifier: 17.7.2.3.6
Parent bin: Protein biosynthesis > organelle machinery > plastidial ribosome > plastidial ribosome-associated proteins
